Pathway: Pentose phosphate pathway - Staphylococcus delphini
KEGG pathway sdp00030
Organism: Staphylococcus delphini (Prokaryotes > Bacteria > Bacilli > Staphylococcus)
Genes are placed on KEGG's reference pathway by orthology. The organism may not use every step.
Class: Metabolism > Carbohydrate metabolism

Pentose phosphate pathway (Pentose phosphate cycle) (module M00004, complete in this genome)
1) beta-D-Glucose 6-phosphate => D-Glucono-1,5-lactone 6-phosphate. beta-D-Glucose 6-phosphate + NADP+ <=> D-Glucono-1,5-lactone 6-phosphate + NADPH + H+ (R02736, EC 1.1.1.363, 1.1.1.49). Catalysed by glucose-6-phosphate 1-dehydrogenase: zwf (NCTC12225_01507). Alternatively: beta-D-Glucose 6-phosphate + NAD+ <=> D-Glucono-1,5-lactone 6-phosphate + NADH + H+ (R10907, EC 1.1.1.363). Catalysed by glucose-6-phosphate 1-dehydrogenase: zwf.
2) D-Glucono-1,5-lactone 6-phosphate => 6-Phospho-D-gluconate. D-Glucono-1,5-lactone 6-phosphate + H2O <=> 6-Phospho-D-gluconate (R02035, EC 3.1.1.31). Catalysed by 6-phosphogluconolactonase: NCTC12225_00890.
3) 6-Phospho-D-gluconate => D-Ribulose 5-phosphate. 6-Phospho-D-gluconate + NADP+ <=> D-Ribulose 5-phosphate + CO2 + NADPH + H+ (R01528, EC 1.1.1.44). Catalysed by 6-phosphogluconate dehydrogenase: gnd (NCTC12225_01504). Alternatively: 6-Phospho-D-gluconate + NAD+ <=> D-Ribulose 5-phosphate + CO2 + NADH + H+ (R10221, EC 1.1.1.343). Catalysed by 6-phosphogluconate dehydrogenase: gnd.
4) D-Ribulose 5-phosphate <=> D-Xylulose 5-phosphate (R01529, EC 5.1.3.1). Catalysed by ribulose-phosphate 3-epimerase: rpe (NCTC12225_01812).
5) From the product of step 3: D-Ribulose 5-phosphate <=> D-Ribose 5-phosphate. D-Ribose 5-phosphate <=> D-Ribulose 5-phosphate (R01056, EC 5.3.1.6). Catalysed by ribose 5-phosphate isomerase A: rpiA (NCTC12225_00558).
6) D-Ribose 5-phosphate + D-Xylulose 5-phosphate <=> Sedoheptulose 7-phosphate + D-Glyceraldehyde 3-phosphate. Sedoheptulose 7-phosphate + D-Glyceraldehyde 3-phosphate <=> D-Ribose 5-phosphate + D-Xylulose 5-phosphate (R01641, EC 2.2.1.1). Catalysed by transketolase: tkt (NCTC12225_01638).
7) Sedoheptulose 7-phosphate + D-Glyceraldehyde 3-phosphate <=> D-Erythrose 4-phosphate + D-Fructose 6-phosphate (R08575, EC 2.2.1.2). Catalysed by transaldolase: tal (NCTC12225_01221).
8) D-Erythrose 4-phosphate + D-Xylulose 5-phosphate <=> D-Fructose 6-phosphate + D-Glyceraldehyde 3-phosphate. D-Fructose 6-phosphate + D-Glyceraldehyde 3-phosphate <=> D-Erythrose 4-phosphate + D-Xylulose 5-phosphate (R01067, EC 2.2.1.1). Catalysed by transketolase: tkt.
9) D-Fructose 6-phosphate <=> alpha-D-Glucose 6-phosphate. alpha-D-Glucose 6-phosphate <=> D-Fructose 6-phosphate (R13199, EC 5.3.1.9). Catalysed by glucose-6-phosphate isomerase: pgi (NCTC12225_02102).
10) alpha-D-Glucose 6-phosphate <=> beta-D-Glucose 6-phosphate (R02739, EC 5.3.1.9). Catalysed by glucose-6-phosphate isomerase: pgi.

Formaldehyde assimilation, ribulose monophosphate pathway (module M00345, complete in this genome)
1) D-Ribulose 5-phosphate + Formaldehyde <=> D-arabino-Hex-3-ulose 6-phosphate (R05338, EC 4.1.2.43). Catalysed by 3-hexulose-6-phosphate synthase: hxlA (NCTC12225_02420).
2) D-arabino-Hex-3-ulose 6-phosphate <=> D-Fructose 6-phosphate (R05339, EC 5.3.1.27). Catalysed by 6-phospho-3-hexuloisomerase: hxlB (NCTC12225_02419).
3) D-Fructose 6-phosphate => D-Fructose 1,6-bisphosphate. ATP + D-Fructose 6-phosphate <=> ADP + D-Fructose 1,6-bisphosphate (R00756, EC 2.7.1.11). Catalysed by 6-phosphofructokinase 1: pfkA (NCTC12225_01314).
4) D-Fructose 1,6-bisphosphate <=> D-Glyceraldehyde 3-phosphate. D-Fructose 1,6-bisphosphate <=> Glycerone phosphate + D-Glyceraldehyde 3-phosphate (R01068, EC 4.1.2.13). Catalysed by fructose-bisphosphate aldolase, class I: fda (NCTC12225_00248); fructose-bisphosphate aldolase, class II: fba (NCTC12225_00770).

Further reactions
  D-Ribose 5-phosphate <=> 5-Phospho-alpha-D-ribose 1-diphosphate. ATP + D-Ribose 5-phosphate <=> AMP + 5-Phospho-alpha-D-ribose 1-diphosphate (R01049, EC 2.7.6.1). Catalysed by ribose-phosphate pyrophosphokinase: prs (NCTC12225_02514).
  D-Fructose 1,6-bisphosphate => D-Fructose 6-phosphate. D-Fructose 1,6-bisphosphate + H2O <=> D-Fructose 6-phosphate + Orthophosphate (R00762, EC 3.1.3.11). Catalysed by fructose-1,6-bisphosphatase III: fbp (NCTC12225_00426).
  alpha-D-Glucose 6-phosphate <=> beta-D-Fructose 6-phosphate (R02740, EC 5.3.1.9). Catalysed by glucose-6-phosphate isomerase: pgi.
  D-Gluconic acid => 6-Phospho-D-gluconate. ATP + D-Gluconic acid <=> ADP + 6-Phospho-D-gluconate (R01737, EC 2.7.1.12). Catalysed by gluconokinase: gntK (NCTC12225_00882).
  D-Ribose <=> D-Ribose 5-phosphate. ATP + D-Ribose <=> ADP + D-Ribose 5-phosphate (R01051, EC 2.7.1.15). Catalysed by ribokinase: rbsK (NCTC12225_00224).
  alpha-D-Ribose 1-phosphate <=> D-Ribose 5-phosphate (R01057, EC 5.4.2.2, 5.4.2.7). Catalysed by phosphoglucomutase: pgcA (NCTC12225_01991); phosphopentomutase: deoB (NCTC12225_00303).
  2-Deoxy-D-ribose 1-phosphate <=> 2-Deoxy-D-ribose 5-phosphate (R02749, EC 5.4.2.7). Catalysed by phosphopentomutase: deoB.
  2-Deoxy-D-ribose 5-phosphate <=> D-Glyceraldehyde 3-phosphate. 2-Deoxy-D-ribose 5-phosphate <=> D-Glyceraldehyde 3-phosphate + Acetaldehyde (R01066, EC 4.1.2.4). Catalysed by deoxyribose-phosphate aldolase: deoC (NCTC12225_00302).
  Deoxyribose <=> 2-Deoxy-D-ribose 5-phosphate. 2-Deoxy-D-ribose 5-phosphate + ADP <=> Deoxyribose + ATP (R02750, EC 2.7.1.15). Catalysed by ribokinase: rbsK.

Modules complete in this genome
  Formaldehyde assimilation, ribulose monophosphate pathway (M00345)
  Pentose phosphate pathway (Pentose phosphate cycle) (M00004)
  PRPP biosynthesis, ribose-5P => PRPP (M00005)
  Pentose phosphate pathway, oxidative phase, glucose-6P => ribulose-5P (M00006)
  Pentose phosphate pathway, non-oxidative phase, fructose-6P => ribose-5P (M00007)
  Pentose phosphate pathway, archaea, fructose-6P => ribose-5P (M00580)
